Organism: Streptomyces roseirectus. Proteins placed by automatic annotation (unreviewed entries).

Sub-pathway: formate from pyruvate
Step 1 of 1: formate C-acetyltransferase (EC 2.3.1.54). Genes: pflB (IAG44_01345, A0A7H0I630)
  formate + acetyl-CoA = pyruvate + CoA [RHEA:11844]

Pathway: pyruvate fermentation (fermentation) in Streptomyces roseirectus.
